Biosynthesis of various plant secondary metabolites - Burkholderia savannae
KEGG pathway bsav00999
Organism: Burkholderia savannae (Prokaryotes > Bacteria > Betaproteobacteria > Burkholderia)
Projected from a reference pathway through KEGG orthologs, so not all of it need apply to this organism.
Class: Metabolism > Biosynthesis of other secondary metabolites

[Reactions]
* L-Methionine => S-Adenosyl-L-methionine. Orthophosphate + Diphosphate + S-Adenosyl-L-methionine <=> ATP + L-Methionine + H2O (R00177, EC 2.5.1.6). Catalysed by S-adenosylmethionine synthetase: WS86_18190.
* cis-beta-D-Glucosyl-2-hydroxycinnamate => cis-2-Hydroxycinnamate. cis-beta-D-Glucosyl-2-hydroxycinnamate + H2O <=> cis-2-Hydroxycinnamate + D-Glucose (R04998, EC 3.2.1.21). Catalysed by beta-glucosidase: WS86_30315, WS86_09420, WS86_09430.
* 3-Dehydroshikimate => 3,5-Dehydroshikimate. 3-Dehydroshikimate + NADP+ <=> 3,5-Dehydroshikimate + NADPH + H+ (R12885, EC 1.1.1.25). Catalysed by shikimate dehydrogenase: aroE (WS86_03350).
